Organism: Digitaria exilis
Source: MapMan bin assignment (PLAZA 5.0)

Genes assigned to this bin (2):
- Dexi2A01G0027870
- Dexi2B01G0026470

MapMan bin: Nutrient uptake > sulfur assimilation > sulfate assimilation > (phospho)adenosine phosphosulfate reductase (APR)
Identifier: 25.2.1.3
Parent bin: Nutrient uptake > sulfur assimilation > sulfate assimilation
